Organism: Gloeobacter violaceus PCC 7421, genome GCF_000011385.1 (Cyanobacteriota); 19 of 24 orthologous groups of one pathway present.

- CysG, Uroporphyrinogen-III C-methyltransferase (COG0007; EC 2.1.1.107): GLL_RS06400 (WP_011141234.1, 508 aa), GLL_RS13320 (WP_011142574.1, 246 aa)
- CobF, Precorrin-2 methylase (COG2243; EC 2.1.1.130): GLL_RS01975 (WP_011140380.1, 239 aa)
- CobJ, Precorrin-3B methylase (COG1010; EC 2.1.1.131): GLL_RS13155 (WP_011142541.1, 588 aa)
- CobM, Precorrin-4 methylase (COG2875; EC 2.1.1.133;EC 2.1.1.271): GLL_RS07160 (WP_011141377.1, 253 aa)
- CobK, Precorrin-6x reductase (COG2099; EC 1.3.1.54): GLL_RS08490 (WP_164928822.1, 249 aa)
- CobL, Precorrin-6B methylase 1 (COG2241; EC 2.1.1.132): GLL_RS01980 (WP_011140381.1, 409 aa)
- CobL, Precorrin-6B methylase 2 (COG2242; EC 2.1.1.132): GLL_RS01980 (WP_011140381.1, 409 aa), GLL_RS22465 (WP_011144345.1, 205 aa)
- CobH, Precorrin-8X methylmutase CbiC/CobH (COG2082; EC 5.4.99.61): GLL_RS02010 (WP_011140387.1, 198 aa)
- CobB, Cobyrinic acid a,c-diamide synthase (COG1797; EC 6.3.5.9;EC6.3.5.11): GLL_RS19055 (WP_011143684.1, 452 aa)
- CobN, Cobalamin biosynthesis protein CobN, Mg-chelatase (COG1429; EC 6.6.1.2): GLL_RS13530 (WP_011142616.1, 1327 aa), GLL_RS15870 (WP_011143069.1, 1234 aa), GLL_RS17180 (WP_011143318.1, 1222 aa), GLL_RS23445 (WP_193345487.1, 51 aa)
- BtuR, ATP:corrinoid adenosyltransferase (COG2109; EC 2.5.1.17): GLL_RS02015 (WP_197530100.1, 201 aa), GLL_RS18105 (WP_011143500.1, 180 aa), GLL_RS22235 (WP_164929506.1, 376 aa)
- CobQ, Cobyric acid synthase (COG1492; EC 6.3.5.10): GLL_RS09190 (WP_011141770.1, 490 aa)
- CbiB, Cobalamin biosynthesis protein CobD/CbiB (COG1270; EC 6.3.1.10): GLL_RS12645 (WP_011142443.1, 314 aa)
- CobU, Adenosyl cobinamide kinase/adenosyl cobinamide phosphate guanylyltransferase (COG2087; EC 2.7.7.62;EC 2.7.1.156): GLL_RS03885 (WP_197530112.1, 184 aa)
- CobS, Cobalamin synthase CobS (adenosylcobinamide-GDP ribazoletransferase) (COG0368; EC 2.7.8.26): GLL_RS19220 (WP_011143716.1, 242 aa)
- SirB, Sirohydrochlorin ferrochelatase (COG2138; EC 4.99.1.3): GLL_RS13315 (WP_164929052.1, 255 aa), GLL_RS21580 (WP_197530064.1, 314 aa)
- CbiG, Cobalt-precorrin 5A hydrolase (COG2073; EC 3.7.1.12): GLL_RS13155 (WP_011142541.1, 588 aa)
- CbiD, Cobalt-precorrin-5B methyltransferase (COG1903; EC 2.1.1.195): GLL_RS08455 (WP_231848426.1, 369 aa)
- CobT, NaMN:DMB phosphoribosyltransferase (COG2038; EC 2.4.2.21): GLL_RS21315 (WP_231848270.1, 360 aa)
Not found in this genome: CobT2 (COG4547), PduO (COG2096), CobY (COG2266), CbiK (COG4822), CbiZ (COG1865)

Pathway or system: Cobalamine/B12 biosynthesis.
